Tetrahydrofolate interconversion in Gossypium klotzschianum

Class: One-carbon metabolism. Proteins placed by automatic annotation (unreviewed entries).

Member: glycine hydroxymethyltransferase (EC 2.1.2.1). Genes: Goklo_015784 (A0A7J8UCI5), Goklo_016976 (A0A7J8UFY7), Goklo_018829 (A0A7J8UM17), Goklo_020904 (A0A7J8UU86), Goklo_010151 (A0A7J8V632), Goklo_011562 (A0A7J8V9P3), Goklo_004456 (A0A7J8VPE2), Goklo_003151 (A0A7J8VWG5), Goklo_024655 (A0A7J8W7V6)
  (6R)-5,10-methylene-5,6,7,8-tetrahydrofolate + glycine + H2O = (6S)-5,6,7,8-tetrahydrofolate + L-serine [RHEA:15481]
Member: methylenetetrahydrofolate reductase (NADH) (EC 1.5.1.54); methylenetetrahydrofolate reductase [NAD(P)H] (EC 1.5.1.20). Genes: Goklo_018827 (A0A7J8ULX7)
  (6S)-5-methyl-5,6,7,8-tetrahydrofolate + NAD(+) = (6R)-5,10-methylene-5,6,7,8-tetrahydrofolate + NADH + H(+) [RHEA:19821]
Member: formate--tetrahydrofolate ligase (EC 6.3.4.3). Genes: Goklo_002187 (A0A7J8VT01)
  (6S)-5,6,7,8-tetrahydrofolate + formate + ATP = (6R)-10-formyltetrahydrofolate + ADP + phosphate [RHEA:20221]
